Organism: Piscibacillus halophilus. Proteins placed by automatic annotation (unreviewed entries).

Member: cytochrome-c oxidase (EC 7.1.1.9). Genes: SAMN05216362_1449 (A0A1H9L5E2)
  4 Fe(II)-[cytochrome c] + O2 + 8 H(+)(in) = 4 Fe(III)-[cytochrome c] + 2 H2O + 4 H(+)(out) [RHEA:11436]
Member: cytochrome-c oxidase (EC 7.1.1.9). Genes: SAMN05216362_107100 (A0A1H9DS20)
  4 Fe(II)-[cytochrome c] + O2 + 8 H(+)(in) = 4 Fe(III)-[cytochrome c] + 2 H2O + 4 H(+)(out) [RHEA:11436]
  2 a quinol + O2 = 2 a quinone + 2 H2O [RHEA:55376]

Pathway: oxidative phosphorylation (energy metabolism) in Piscibacillus halophilus.
